Cell cycle organisation > cell cycle control > regulation > regulatory factor (FBL17)
Oryza sativa ssp. indica, MapMan bin assignment (PLAZA 5.0)

Identifier: 13.1.2.5
Parent bin: Cell cycle organisation > cell cycle control > regulation

Genes assigned to this bin (2):
- OsR498G0306610500.01
- OsR498G1222049900.01
